phosphatidylglycerol biosynthesis I (plastidic)

Organism: Eucalyptus grandis
Source: EgrandisCyc enzyme list, placed on PMN pathways by enzyme name (computationally predicted pathway/genome database)

Reaction steps:
[CDP-diacylglycerol biosynthesis II]
1. glycerone phosphate + NAD(P)H + H+ => sn-glycerol 3-phosphate + NAD(P)+ (EC 1.1.1.94; GLYC3PDEHYDROGBIOSYN-RXN)
   no enzyme is linked to this step in the database
2. an acyl-[acyl-carrier protein] + sn-glycerol 3-phosphate => a 2-lysophosphatidate + a soluble [acyl-carrier protein] (EC 2.3.1.15; RXN-10462)
   enzyme: acyl-acp:sn-glycerol-3-phosphate 1-O-acyltransferase, encoded by Eucgr.G02949, Eucgr.G01836, Eucgr.A01818, Eucgr.A00515, Eucgr.G01837, Eucgr.A01977, Eucgr.E01634, Eucgr.F04388, Eucgr.F04389, Eucgr.B03397, Eucgr.E00228, Eucgr.J01235, Eucgr.I01507, Eucgr.K03558
3. a 2-lysophosphatidate + an acyl-[acyl-carrier protein] => a phosphatidate + a soluble [acyl-carrier protein] (EC 2.3.1.51; 1-ACYLGLYCEROL-3-P-ACYLTRANSFER-RXN)
   no enzyme is linked to this step in the database
4. CTP + a phosphatidate + H+ => a CDP-diacylglycerol + diphosphate (EC 2.7.7.41; CDPDIGLYSYN-RXN)
   enzyme: CTP:phosphatidate cytidyltransferase, encoded by Eucgr.H02887, Eucgr.A00192, Eucgr.D01393, Eucgr.E01511
5. a CDP-diacylglycerol + sn-glycerol 3-phosphate => CMP + a phosphatidylglycerophosphate + H+ (EC 2.7.8.5; PHOSPHAGLYPSYN-RXN)
   enzyme: phosphatidylglycerophosphate synthase, encoded by Eucgr.G02785, Eucgr.J01141
6. a phosphatidylglycerophosphate + H2O => a phosphatidylglycerol + phosphate (EC 3.1.3.27; PGPPHOSPHA-RXN)
   enzyme: phosphatidylglycerophosphatase, encoded by Eucgr.K01200

Genes (21): Eucgr.G02949, Eucgr.G01836, Eucgr.A01818, Eucgr.A00515, Eucgr.G01837, Eucgr.A01977, Eucgr.E01634, Eucgr.F04388, Eucgr.F04389, Eucgr.B03397, Eucgr.E00228, Eucgr.J01235, Eucgr.I01507, Eucgr.K03558, Eucgr.H02887, Eucgr.A00192, Eucgr.D01393, Eucgr.E01511, Eucgr.G02785, Eucgr.J01141, Eucgr.K01200

Identifier: PWY4FS-7
Pathway class: Phosphatidylglycerol Biosynthesis
Sub-pathways: CDP-diacylglycerol biosynthesis II
Evidence in the reference record: computational

Summary (from the reference record of this pathway):
This pathway occurs in the plastid. Plastid envelop and thylakoid membranes are predominated by glycolipids. Phosphatidylglycerol is the the only phospholipid found in chloroplast thylakoids, and is critical for the structural and functional integrity of the thylakoid membranes. In this pathway, phosphatidylglycerol is assembled de novo from the newly synthesized fatty acids (acyl-ACPs) within the plastid. It is also referred as the prokaryotic pathway. In Arabidopsis, this pathway accounts for about 85% of phosphatidylglycerol in the plastid.
